AMP biosynthesis via de novo pathway in Umbelopsis isabellina

Class: Purine metabolism. Proteins placed by automatic annotation (unreviewed entries).

Sub-pathway: AMP from IMP
Step 1 of 2: adenylosuccinate synthase (EC 6.3.4.4). Genes: INT43_008834 (A0A8H7UD57)
  IMP + L-aspartate + GTP = N(6)-(1,2-dicarboxyethyl)-AMP + GDP + phosphate + 2 H(+) [RHEA:15753]
Step 2 of 2: adenylosuccinate lyase (EC 4.3.2.2). Genes: INT43_002478 (A0A8H7Q5Q3)
  N(6)-(1,2-dicarboxyethyl)-AMP = fumarate + AMP [RHEA:16853]
  (2S)-2-[5-amino-1-(5-phospho-beta-D-ribosyl)imidazole-4-carboxamido]succinate = 5-amino-1-(5-phospho-beta-D-ribosyl)imidazole-4-carboxamide + fumarate [RHEA:23920]
